Gut microbiome atlas model msp_1278: Amino sugar and nucleotide sugar metabolism
Organism: unclassified Mediterranea (metagenomic species pangenome msp_1278)
15 reactions.
The model file names no subsystems; reactions are grouped by the subsystem or pathway that their identifiers have in BiGG, VMH, KEGG or MetaCyc, so a group may be only a fragment of its pathway.

reaction | equation | compartment | EC | gene rule | PMID
rxn00016: Hexosaminidase | H2O + Chitobiose → 2 N-Acetyl-D-glucosamine | cytosol | 3.2.1.52 | - | -
rxn00897: N-Acyl-D-glucosamine 2-epimerase | N-Acetyl-D-glucosamine ⇌ N-Acetyl-D-mannosamine | cytosol | 5.1.3.8 | - | -
rxn01322: N-Acetylneuraminate pyruvate-lyase | Neu5Ac ⇌ Pyruvate + N-Acetyl-D-mannosamine | cytosol | 4.1.3.3 | - | -
rxn03638: Acetyl-CoA:D-glucosamine-1-phosphate N-acetyltransferase | Acetyl-CoA + D-Glucosamine1-phosphate → CoA + H+ + N-Acetyl-D-glucosamine1-phosphate | cytosol | 2.3.1.157, 2.3.1.4 | - | -
rxn00293: UTP:N-acetyl-alpha-D-glucosamine-1-phosphate uridylyltransferase | UTP + N-Acetyl-D-glucosamine1-phosphate ⇌ PPi + UDP-N-acetylglucosamine | cytosol | 2.7.7.23 | - | -
rxn00297: UDP-N-acetyl-D-glucosamine 2-epimerase | UDP-N-acetylglucosamine ⇌ UDP-N-acetyl-D-mannosamine | cytosol | 5.1.3.14 | - | -
rxn01953 | H2O + UDP-N-acetyl-D-mannosamine → UDP + N-Acetyl-D-mannosamine | cytosol | 3.1.4.-, 5.1.3.14 | - | -
rxn02377: UDP-N-acetyl-D-mannosamine:NAD+ 1-oxidoreductase | H2O + 2 NAD + UDP-N-acetyl-D-mannosamine → 2 NADH + 3 H+ + UDP-N-acetyl-D-mannosaminouronate | cytosol | 1.1.1.- | - | -
rxn00461: Phosphoenolpyruvate:UDP-N-acetyl-D-glucosamine | UDP-N-acetylglucosamine + Phosphoenolpyruvate ⇌ Phosphate + H+ + UDP-N-acetylglucosamine enolpyruvate | cytosol | 2.5.1.7 | - | -
rxn02284: UDP-N-acetylmuramate:NADP+ oxidoreductase | NADH + H+ + UDP-N-acetylglucosamine enolpyruvate → NAD + UDP-MurNAc | cytosol | 1.1.1.158 | - | -
rxn02285: UDP-N-acetylmuramate:NADP+ oxidoreductase | NADPH + H+ + UDP-N-acetylglucosamine enolpyruvate → NADP + UDP-MurNAc | cytosol | 1.1.1.158 | - | -
rxn07476 | Undecaprenylphosphate + UDP-L-Ara4FN ⇌ UDP + Undecaprenyl phosphate alpha-L-Ara4FN | cytosol | 2.7.8.- | - | -
rxn08044: N-acetylmuramate 6-phosphate hydrolase | H2O + MurNAc 6-phosphate → D-Lactate + N-Acetyl-D-glucosamine 6-phosphate | cytosol | 4.2.1.126 | - | -
rxn01484: N-Acetyl-D-glucosamine-6-phosphate amidohydrolase | H2O + N-Acetyl-D-glucosamine 6-phosphate → Acetate + D-Glucosamine phosphate | cytosol | 3.5.1.25 | - | -
rxn00552: D-Glucosamine-6-phosphate ketol-isomerase(deaminating) | H2O + D-Glucosamine phosphate ⇌ NH3 + D-fructose-6-phosphate | cytosol | 3.5.99.6 | - | -